Pathway: mRNA surveillance pathway - Saccharomyces paradoxus
KEGG pathway spao03015
Organism: Saccharomyces paradoxus (Eukaryotes > Fungi > Ascomycetes > Saccharomycetes)
Projected from a reference pathway through KEGG orthologs, so not all of it need apply to this organism.
Class: Genetic Information Processing > Translation

[Interactions and regulation (reference wiring, genes placed by orthology)]
  SPAR_M02410 [NCBP1] binds SPAR_P00960 [NCBP2] and SPAR_M01990 [UPF1].
  SPAR_O03660 [CLP1] binds SPAR_D04270 [PCF11].
  The complex of SPAR_J02710 [FIP1L1] + SPAR_L03010 [CPSF3] + SPAR_L01660 [CPSF2] + SPAR_D04920 [CPSF1] + SPAR_P03550 [CPSF4] binds the complex of SPAR_N00190 [PFS2] + SPAR_K01910 [WDR82] + SPAR_K01520 [MPE1] + SPAR_D06190 [PPP1C]/SPAR_M01110 [PPP1C]/SPAR_P00950 [PPP1C] + SPAR_D04000 [REF2] + SPAR_N01030 [SSU72].
  SPAR_P01050 [NXF] binds SPAR_K00350 [MTR2].
  SPAR_A00210 [SYMPK] binds the complex of SPAR_G01930 [CSTF2]/SPAR_G03710 [CSTF2] + SPAR_M01800 [CSTF3].
  SPAR_O00330 [MSI] binds SPAR_E02390 [PABPC].
  SPAR_B02430 [ETF1] binds the complex of SPAR_M01990 [UPF1] + SPAR_H01190 [UPF2] + SPAR_G02950 [UPF3].
  The complex of SPAR_M01990 [UPF1] + SPAR_H01190 [UPF2] + SPAR_G02950 [UPF3] binds SPAR_D03780 [ERF3].
  SPAR_D03780 [ERF3] binds SPAR_E02390 [PABPC].
  SPAR_K02870 [HBS1] binds SPAR_C00590 [PELO]/SPAR_N03030 [PELO].

[Genes]
  SPAR_M02410: Sto1 [K12882]
  SPAR_P00960: Cbc2 [K12883]
  SPAR_G02950: Upf3 [K14328]
  SPAR_D02420: Fal1 [K13025; EC 5.6.2.7]
  SPAR_O01880: Dbp5 [K18655; EC 5.6.2.7]
  SPAR_D00390: Gle1 [K18723]
  SPAR_P01050: Mex67 [K14284]
  SPAR_K00350: Mtr2 [K14543]
  SPAR_D01520: Sub2 [K12812; EC 5.6.2.7]
  SPAR_B03320: Abd1 [K00565; EC 2.1.1.56]
  SPAR_I01570: Sgn1 [K14396]
  SPAR_K02110: Pap1 [K14376; EC 2.7.7.19]
  SPAR_O03660: Clp1 [K14399; EC 2.7.1.78]
  SPAR_D04270: Pcf11 [K14400]
  SPAR_D04920: Cft1 [K14401]
  SPAR_L01660: Cft2 [K14402]
  SPAR_L03010: Ysh1 [K14403; EC 3.1.27.-]
  SPAR_P03550: Yth1 [K14404]
  SPAR_J02710: Fip1 [K14405]
  SPAR_K01520: Mpe1 [K15541]
  SPAR_N00190: Pfs2 [K15542]
  SPAR_K01910: Swd2 [K14962]
  SPAR_D04000: Ref2 [K15543]
  SPAR_D06190: Ppz2 [K06269; EC 3.1.3.16]
  SPAR_M01110: Ppz1 [K06269; EC 3.1.3.16]
  SPAR_P00950: Ppq1 [K06269; EC 3.1.3.16]
  SPAR_N01030: Ssu72 [K15544; EC 3.1.3.16]
  SPAR_G01930: Rna15 [K14407]
  SPAR_G03710: Pti1 [K14407]
  SPAR_M01800: Rna14 [K14408]
  SPAR_A00210: Pta1 [K06100]
  SPAR_O02130: Ski7 [K12595]
  SPAR_O00330: Hrp1 [K14411]
  SPAR_E02390: Pab1 [K13126]
  SPAR_B02430: Sup45 [K03265]
  SPAR_D03780: Sup35 [K03267]
  SPAR_M01990: Nam7 [K14326; EC 5.6.2.5, 5.6.2.3]
  SPAR_H01190: Nmd2 [K14327]
  SPAR_D00570: Pph22 [K04382; EC 3.1.3.16]
  SPAR_D01030: Pph21 [K04382; EC 3.1.3.16]
  SPAR_A00490: Tpd3 [K03456]
  SPAR_G00660: Cdc55 [K04354]
  SPAR_O01600: Rts1 [K11584]
  SPAR_K02870: Hbs1 [K14416]
  SPAR_C00590: uncharacterized protein [K06965]
  SPAR_N03030: Dom34 [K06965]
